Ligand: Pag.A05G000940.2.v3.1
Organism: Populus alba x Populus glandulosa

Receptors in cell-cell communication lists:
1. Pag.A09G001417.1.v3.1: listed by PlantPhoneDB; from orthologs
2. Pag.B09G001481.1.v3.1: listed by PlantPhoneDB; from orthologs